Organism: Natrinema J7-2, genome GCF_000281695.1 (Euryarchaeota); 17 of 20 orthologous groups of one pathway present.

- PurF, Glutamine phosphoribosylpyrophosphate amidotransferase (COG0034; EC 2.4.2.14): NJ7G_RS05610 (WP_008453128.1, 490 aa)
- PurD, Phosphoribosylamine-glycine ligase (COG0151; EC 6.3.4.13): NJ7G_RS14345 (WP_014865192.1, 430 aa)
- PurU, Formyltetrahydrofolate hydrolase (COG0788; EC 3.5.1.10): NJ7G_RS16660 (WP_049888578.1, 316 aa)
- PurL1, Phosphoribosylformylglycinamidine (FGAM) synthase, synthetase domain (COG0046; EC 6.3.5.3): NJ7G_RS12880 (WP_014864913.1, 716 aa)
- PurL2, Phosphoribosylformylglycinamidine (FGAM) synthase, glutamine amidotransferase domain (COG0047; EC 6.3.5.3): NJ7G_RS16650 (WP_014865598.1, 225 aa)
- PurS, Phosphoribosylformylglycinamidine (FGAM) synthase, PurS subunit (COG1828; EC 6.3.5.3): NJ7G_RS16655 (WP_008457355.1, 83 aa)
- PurM, Phosphoribosylaminoimidazole (AIR) synthetase (COG0150; EC 6.3.3.1): NJ7G_RS14045 (WP_014865138.1, 331 aa)
- PurK, Phosphoribosylaminoimidazole carboxylase (NCAIR synthetase) (COG0026; EC 6.3.4.18): NJ7G_RS15720 (WP_049888570.1, 387 aa)
- PurE, Phosphoribosylcarboxyaminoimidazole (NCAIR) mutase (COG0041; EC 5.4.99.18): NJ7G_RS15725 (WP_008457671.1, 212 aa)
- PurC, Phosphoribosylaminoimidazole-succinocarboxamide (SAICAR) synthase (COG0152; EC 6.3.2.6): NJ7G_RS16600 (WP_014865587.1, 339 aa)
- PurB, Adenylosuccinate lyase (COG0015; EC 4.3.2.2): NJ7G_RS16985 (WP_014865658.1, 461 aa)
- PurH, Phosphoribosylaminoimidazolecarboxamide formyltransferase (AICAR transformylase) (COG0138; EC 2.1.2.3): NJ7G_RS16980 (WP_014865657.1, 544 aa)
- PurO, Archaeal IMP cyclohydrolase (COG3363; EC 3.5.4.10): NJ7G_RS01800 (WP_049888057.1, 196 aa)
- PurA, Adenylosuccinate synthase (COG0104; EC 6.3.4.4): NJ7G_RS13125 (WP_008458556.1, 454 aa)
- GuaB, IMP dehydrogenase/GMP reductase (COG0516; EC 1.1.1.205): NJ7G_RS03465 (WP_014863167.1, 500 aa), NJ7G_RS09395 (WP_008454650.1, 376 aa)
- GuaA1, GMP synthase, glutamine amidotransferase domain (COG0518; EC 6.3.5.2): NJ7G_RS02080 (WP_014862909.1, 247 aa), NJ7G_RS13265 (WP_014864972.1, 184 aa)
- GuaA2, GMP synthase, PP-ATPase domain/subunit (COG0519; EC 6.3.5.2): NJ7G_RS11380 (WP_008455305.1, 305 aa)
Not found in this genome: PurN (COG0299), PurT (COG0027), PurP (COG1759)

Pathway or system: Purine biosynthesis.
